A KEGG organism pathway
Organism: Candidatus Nucleicultrix amoebiphila (Prokaryotes > Bacteria > Alphaproteobacteria > Nucleicultrix)
Genes are placed on KEGG's reference pathway by orthology. The organism may not use every step.

[Genes]
* GQ61_07615: transcription-repair coupling factor [K03723; EC 5.6.2.4]
* GQ61_01615: excinuclease ABC subunit A [K03701]
* GQ61_04195: excinuclease ABC subunit B [K03702]
* GQ61_02590: excinuclease ABC subunit C [K03703]
* GQ61_08195: hypothetical protein [K03657; EC 5.6.2.4]
* GQ61_00550: DNA polymerase [K02335; EC 2.7.7.7]
* GQ61_00345: NAD-dependent DNA ligase LigA [K01972; EC 6.5.1.2]

The pathway described above: Nucleotide excision repair - Candidatus Nucleicultrix amoebiphila
KEGG pathway naf03420
Class: Genetic Information Processing > Replication and repair
